Organism: Oceanospirillum multiglobuliferum. Proteins placed by automatic annotation (unreviewed entries).

Sub-pathway: L-homoserine from L-aspartate
Step 1 of 3: aspartate kinase (EC 2.7.2.4). Genes: BTE48_10385 (A0A1T4RAT6)
  L-aspartate + ATP = 4-phospho-L-aspartate + ADP [RHEA:23776]
Step 2 of 3: aspartate-semialdehyde dehydrogenase (EC 1.2.1.11). Genes: asd (BTE48_01645, A0A1T4LJU8)
  L-aspartate 4-semialdehyde + phosphate + NADP(+) = 4-phospho-L-aspartate + NADPH + H(+) [RHEA:24284]
Step 3 of 3: homoserine dehydrogenase (EC 1.1.1.3). Genes: BTE48_04335 (A0A1T4M8A4)
  L-homoserine + NAD(+) = L-aspartate 4-semialdehyde + NADH + H(+) [RHEA:15757]

Sub-pathway: O-succinyl-L-homoserine from L-homoserine
Step 1 of 1: homoserine O-succinyltransferase (EC 2.3.1.46). Genes: metXS (BTE48_14995, A0A1T4SF93)
  L-homoserine + succinyl-CoA = O-succinyl-L-homoserine + CoA [RHEA:22008]

Sub-pathway: L-homocysteine from O-succinyl-L-homoserine
Step 1 of 1. Genes: metZ (BTE48_01590, A0A1T4LKV0)
  O-succinyl-L-homoserine + hydrogen sulfide = L-homocysteine + succinate [RHEA:27826]

Sub-pathway: L-methionine from L-homocysteine (MetE route)
Step 1 of 1: 5-methyltetrahydropteroyltriglutamate--homocysteine S-methyltransferase (EC 2.1.1.14). Genes: metE (BTE48_02970, A0A1T4QJX3)
  5-methyltetrahydropteroyltri-L-glutamate + L-homocysteine = tetrahydropteroyltri-L-glutamate + L-methionine [RHEA:21196]

Sub-pathway: L-methionine from L-homocysteine (MetH route)
Step 1 of 1: methionine synthase (EC 2.1.1.13). Genes: BTE48_10720 (A0A1T4P195)
  (6S)-5-methyl-5,6,7,8-tetrahydrofolate + L-homocysteine = (6S)-5,6,7,8-tetrahydrofolate + L-methionine [RHEA:11172]

Pathway: L-methionine biosynthesis via de novo pathway (amino-acid biosynthesis) in Oceanospirillum multiglobuliferum.
